Pathway: Ribosome - Candidatus Nanopelagicus abundans
KEGG pathway nab03010
Organism: Candidatus Nanopelagicus abundans (Prokaryotes > Bacteria > Actinomycetota > Nanopelagicus)
Projected from a reference pathway through KEGG orthologs, so not all of it need apply to this organism.
Only part of this genome's gene assignments is listed here.
Class: Genetic Information Processing > Translation

[Genes]
- B1sIIB91_00505: large subunit ribosomal protein L1 [K02863]
- B1sIIB91_00510: large subunit ribosomal protein L10 [K02864]
- B1sIIB91_00700: large subunit ribosomal protein L17 [K02879]
- B1sIIB91_00570: large subunit ribosomal protein L23 [K02892]
- B1sIIB91_05075: large subunit ribosomal protein L25 [K02897]
- B1sIIB91_00650: large subunit ribosomal protein L30 [K02907]
- B1sIIB91_00465: large subunit ribosomal protein L33 [K02913]
- B1sIIB91_00620: large subunit ribosomal protein L5 [K02931]
- rpsN (B1sIIB91_00625): small subunit ribosomal protein S14 [K02954]
- B1sIIB91_00580: small subunit ribosomal protein S19 [K02965]
- B1sIIB91_00540: small subunit ribosomal protein S7 [K02992]
